Starch and sucrose metabolism in Streptococcus chosunensis
Subsystem of 1433516.3 (emmamglass/ProbioticsAndWomensHealth), a genome-scale metabolic model of Streptococcus chosunensis. It holds 12 reactions and 17 genes.
The model file names no subsystems; reactions are grouped by the subsystem or pathway that their identifiers have in BiGG, VMH, KEGG or MetaCyc, so a group may be only a fragment of its pathway.
The model names genes by KEGG entries, such as laci:CW733_16145. These are probably homologs, not this organism's own genes.

reaction | equation | compartment | EC | gene rule | PMID
maltose glucohydrolase | Maltose + H2O ⇌ 2 ALPHA-D-GLUCOSE | cytosol | 3.2.1.20 | laci:CW733_16145 or pbp:STSP1_01651 | -
R06088 | H2O + Sucrose ⇌ FRUCTOSE + ALPHA-D-GLUCOSE | cytosol | 3.2.1.20, 3.2.1.26, 3.2.1.48 | laci:CW733_16145 or sgw:D7D53_01080 or pbp:STSP1_01651 | -
Isomaltose 6-alpha-D-glucanohydrolase | Brachiose + H2O ⇌ beta-D-Glucose + ALPHA-D-GLUCOSE | cytosol | 3.2.1.10 | tur:AT726_07565 | -
Cellobiose Glucohydrolase | CELB + H2O ⇌ 2 beta-D-Glucose | cytosol | 3.2.1.21 | noa:BKM31_32915 | -
Hexokinase | ATP + FRUCTOSE ⇌ ADP + H+ + 6-O-phosphonato-beta-D-fructofuranose | cytosol | 2.7.1.1, 2.7.1.4 | snt:SPT_1659 | -
1,4-alpha-D-Glucan:orthophosphate alpha-D-glucosyltransferase | Amylose + Glucose-1-phosphate ⇌ Starch + Phosphate | cytosol | 2.4.1.1 | smb:smi_1168 or let:O77CONTIG1_04657 or sgw:D7D53_08380 or pfu:PF1108 or smb:smi_0134 or axl:AXY_17360 | -
Adenosine Diphosphate Glucose Pyrophosphorylase | ATP + Glucose-1-phosphate → ADPglucose + PPi | cytosol | 2.7.7.27 | sgw:D7D53_03955 or sgw:D7D53_03950 | -
D-Glucoside glucohydrolase | D-Glucoside + H2O ⇌ ROH + D-Glucose | cytosol | 3.2.1.21 | noa:BKM31_32915 | -
Protein-N(pai)-phosphohistidine:sugar N(pai)-phosphotransferase | Maltose + Protein N-pros-phosphohistidine ⇌ maltose-6-phosphate + Protein histidine | cytosol | 2.7.1.69 | spnn:T308_03545 | -
R06212 | Sucrose + Protein N-pros-phosphohistidine ⇌ 6-Phosphosucrose + Protein histidine | cytosol | 2.7.1.69 | sgo:SGO_1857 | -
Beta-Fructofuranosidase | 6-Phosphosucrose + H2O ⇌ D-glucose-6-phosphate + D-Fructose | cytosol | 3.2.1.26 | sgw:D7D53_01080 | -
UDP glucuronic epimerase | UDPglucuronate ⇌ UDPgalacturonate | cytosol | 5.1.3.6 | deo:CAY53_10930 | -